EMBL GEMs Diplorickettsia massiliensis 20B: Methionine Metabolism
Organism: Diplorickettsia massiliensis 20B
6 reactions and 2 genes.
The model file names no subsystems; reactions are grouped by the subsystem or pathway that their identifiers have in BiGG, VMH, KEGG or MetaCyc, so a group may be only a fragment of its pathway.

1. Adenosylhomocysteinase, EC 3.3.1.1
   S-Adenosyl-L-homocysteine + H2O ⇌ Adenosine + L-Homocysteine  (cytosol)
   Genes: WP_010598836.1

2. Cystathionine beta synthase, EC 4.2.1.22
   L-Homocysteine + L-Serine → L-Cystathionine + H2O  (cytosol)
   Genes: WP_010597145.1

3. Cystathionine g lyase, EC 4.4.1.1
   L-Cystathionine + H2O → 2-Oxobutanoate + L-Cysteine + Ammonium  (cytosol)

4. Cystathionine b-lyase, EC 4.4.1.8
   L-Cystathionine + H2O → L-Homocysteine + Ammonium + Pyruvate  (cytosol)

5. Homocysteine S-methyltransferase, EC 2.1.1.10
   S-Adenosyl-L-methionine + L-Homocysteine → S-Adenosyl-L-homocysteine + H+ + L-Methionine  (cytosol)

6. Methionine adenosyltransferase, EC 2.5.1.6
   ATP + H2O + L-Methionine → S-Adenosyl-L-methionine + Phosphate + Diphosphate  (cytosol)

Genes: WP_010598836.1, WP_010597145.1